Organism: Exilibacterium tricleocarpae. Proteins placed by automatic annotation (unreviewed entries).

Sub-pathway: phosphatidylglycerol from CDP-diacylglycerol
Step 2 of 2: phosphatidylglycerophosphatase (EC 3.1.3.27). Genes: FKG94_26150 (A0A545SPS8)
  a 1,2-diacyl-sn-glycero-3-phospho-(1'-sn-glycero-3'-phosphate) + H2O = a 1,2-diacyl-sn-glycero-3-phospho-(1'-sn-glycerol) + phosphate [RHEA:33751]

Pathway: phosphatidylglycerol biosynthesis (phospholipid metabolism) in Exilibacterium tricleocarpae.
